# Photosynthesis > photophosphorylation > chlororespiration > NADH dehydrogenase-like (NDH) complex > lumen subcomplex L > component PnsL1

Organism: Olea europaea
Source: MapMan bin assignment (PLAZA 5.0)

Genes assigned to this bin (1):
- Oeu038794.2

Identifier: 1.1.8.1.4.1
Parent bin: Photosynthesis > photophosphorylation > chlororespiration > NADH dehydrogenase-like (NDH) complex > lumen subcomplex L
